Ccdc171
Organism: Mus musculus (translated from human by orthology)
Evidence: text mining, prediction, high-throughput screens or automatic expansion of pathway diagrams; not curated as such by hand
Identifier: E9Q1U1
Protein name: Coiled-coil domain-containing protein 171

Text-mined or predicted regulation:
1. E2f4 (Transcription factor E2F4) regulates transcription of Ccdc171 [HTRIdb, PAZAR, DoRothEA confidence D; PMID 17531812]
2. Transcription factors without a cited paper, each regulates transcription of Ccdc171: Cebpa, Ctcf, E2f1, Egr1, Ets1, Foxa1, Hnf4a, Stat1, Tal1, Tfap2c [PAZAR, DoRothEA confidence D]; Cebpb, Erg, Fosl1, Foxo1, Gtf2b, Nfic, Nme2, Nr3c1, Pax8, Rfx5, Runx2, Satb1, Six2, Smad3, Sox11, Zfp273, Zfp457, Zfp58, Zfp595, Zfp708, Zfp738, Zfp85, Znf728 [ReMap, DoRothEA confidence D]; Esr1 [ARACNe-GTEx, PAZAR, DoRothEA confidence D]; Gabpa, Meis1 [JASPAR, ReMap, DoRothEA confidence C]; Mitf, Sox2 [PAZAR, ReMap, DoRothEA confidence B]